beta-Alanine metabolism - Bacillus paralicheniformis
KEGG pathway blh00410
Organism: Bacillus paralicheniformis (Prokaryotes > Bacteria > Bacilli > Bacillus)
The steps and any description are KEGG's general ones. This genome's genes are matched to them by orthology.
Class: Metabolism > Metabolism of other amino acids

[Reactions]
* Propanoyl-CoA <=> Propenoyl-CoA. Electron-transferring flavoprotein + Propanoyl-CoA <=> Reduced electron-transferring flavoprotein + Propenoyl-CoA (R04432, EC 1.3.8.1). Catalysed by butyryl-CoA dehydrogenase: acdA (BaLi_c39810).
* 3-Oxopropanoate => Acetyl-CoA. 3-Oxopropanoate + CoA + NAD+ <=> Acetyl-CoA + CO2 + NADH + H+ (R00705, EC 1.2.1.18, 1.2.1.27). Catalysed by malonate-semialdehyde dehydrogenase (acetylating) / methylmalonate-semialdehyde dehydrogenase: iolA1 (BaLi_c21700), iolA2 (BaLi_c42420).
* 3-Oxopropanoate => Acetyl-CoA. 3-Oxopropanoate + CoA + NADP+ <=> Acetyl-CoA + CO2 + NADPH + H+ (R00706, EC 1.2.1.18). Catalysed by malonate-semialdehyde dehydrogenase (acetylating) / methylmalonate-semialdehyde dehydrogenase: iolA1, iolA2.
* beta-Alanine <=> 3-Oxopropanoate. beta-Alanine + 2-Oxoglutarate <=> 3-Oxopropanoate + L-Glutamate (R00908, EC 2.6.1.19). Catalysed by 4-aminobutyrate aminotransferase / (S)-3-amino-2-methylpropionate transaminase / 5-aminovalerate transaminase: gabT (BaLi_c04950).
* beta-Alanine => Pantothenate. ATP + (R)-Pantoate + beta-Alanine <=> AMP + Diphosphate + Pantothenate (R02473, EC 6.3.2.1). Catalysed by pantoate--beta-alanine ligase: panC (BaLi_c24650).
* L-Aspartate => beta-Alanine. L-Aspartate <=> beta-Alanine + CO2 (R00489, EC 4.1.1.11). Catalysed by aspartate 1-decarboxylase: panD (BaLi_c24640).
* 3-Aminopropanal => beta-Alanine. 3-Aminopropanal + NAD+ + H2O <=> beta-Alanine + NADH + H+ (R00904, EC 1.2.1.3). Catalysed by aldehyde dehydrogenase (NAD+): dhaS (BaLi_c23350), ywdH (BaLi_c40250).
* 4-Aminobutyraldehyde => 4-Aminobutanoate. 4-Aminobutyraldehyde + NAD+ + H2O <=> 4-Aminobutanoate + NADH + H+ (R02549, EC 1.2.1.3). Catalysed by aldehyde dehydrogenase (NAD+): dhaS, ywdH.
